Organism: Lotus japonicus
Source: MapMan bin assignment (PLAZA 5.0)

Genes assigned to this bin (2):
- Lj1g0018506
- LjContig00357g0005900

MapMan bin: RNA processing > RNA surveillance > exosome complex > associated co-factor activities > RNA degradation surveillance factor (SOP1)
Identifier: 16.4.1.2.4
Parent bin: RNA processing > RNA surveillance > exosome complex > associated co-factor activities
